Nitrate reduction (assimilation) in Gracilibacillus orientalis

Class: Nitrogen metabolism. Proteins placed by automatic annotation (unreviewed entries).

Other members. Genes: SAMN04487943_106239 (A0A1I4MGQ9)
